# Phytohormone action > strigolactone > biosynthesis

Organism: Oryza alta
Source: MapMan bin assignment (PLAZA 5.0)

Phytohormone action > strigolactone > biosynthesis > carotenoid isomerase (DWARF27) (1):
GWHGAZTO064597

Phytohormone action > strigolactone > biosynthesis > carotenoid cleavage dioxygenase (CCD7) (3):
GWHGAZTO030789, GWHGAZTO030790, GWHGAZTO080445

Phytohormone action > strigolactone > biosynthesis > carotenoid cleavage dioxygenase (CCD8) (3):
- GWHGAZTO005018
- GWHGAZTO057340
- GWHGAZTO003425

Phytohormone action > strigolactone > biosynthesis > monooxygenase (MAX1) (4):
- GWHGAZTO004587
- GWHGAZTO088065
- GWHGAZTO039349
- GWHGAZTO056950

Phytohormone action > strigolactone > biosynthesis > oxidoreductase (LBO) (1):
GWHGAZTO006818

Identifier: 11.9.1
Parent bin: Phytohormone action > strigolactone
Child terms with annotated genes: Phytohormone action > strigolactone > biosynthesis > carotenoid isomerase (DWARF27) (1); Phytohormone action > strigolactone > biosynthesis > carotenoid cleavage dioxygenase (CCD7) (3); Phytohormone action > strigolactone > biosynthesis > carotenoid cleavage dioxygenase (CCD8) (3); Phytohormone action > strigolactone > biosynthesis > monooxygenase (MAX1) (4); Phytohormone action > strigolactone > biosynthesis > oxidoreductase (LBO) (1)
